Phytohormone action > signalling peptides > NCRP (non-cysteine-rich-peptide) category > GLV/RGF/CLEL-peptide activity
Cardamine hirsuta, MapMan bin assignment (PLAZA 5.0)

Identifier: 11.10.1.8
Parent bin: Phytohormone action > signalling peptides > NCRP (non-cysteine-rich-peptide) category
Child terms with annotated genes: Phytohormone action > signalling peptides > NCRP (non-cysteine-rich-peptide) category > GLV/RGF/CLEL-peptide activity > RGF-precursor polypeptide (9); Phytohormone action > signalling peptides > NCRP (non-cysteine-rich-peptide) category > GLV/RGF/CLEL-peptide activity > RGF-peptide receptor (RGFR) (5)

Phytohormone action > signalling peptides > NCRP (non-cysteine-rich-peptide) category > GLV/RGF/CLEL-peptide activity > RGF-precursor polypeptide (9):
- CARHR013980
- CARHR076210
- CARHR146230
- CARHR146320
- CARHR171050
- CARHR197610
- CARHR222920
- CARHR274490
- CARHR278760

Phytohormone action > signalling peptides > NCRP (non-cysteine-rich-peptide) category > GLV/RGF/CLEL-peptide activity > RGF-peptide receptor (RGFR) (5):
CARHR033550, CARHR099900, CARHR234120, CARHR269410, CARHR284640
